Pathway: Valine, leucine and isoleucine degradation - Tachyglossus aculeatus (Australian echidna)
KEGG pathway tacu00280
Organism: Tachyglossus aculeatus (Australian echidna) (Eukaryotes > Animals > Mammals > Monotremata)
Derived from the reference map by orthology, which does not show that the pathway is active here.
Only part of this genome's gene assignments is listed here.
Class: Metabolism > Amino acid metabolism

Leucine degradation, leucine => acetoacetate + acetyl-CoA (module M00036, complete in this genome):
(1) L-Leucine <=> 4-Methyl-2-oxopentanoate. L-Leucine + 2-Oxoglutarate <=> 4-Methyl-2-oxopentanoate + L-Glutamate (R01090, EC 2.6.1.42). Catalysed by branched-chain amino acid aminotransferase: BCAT2 (119933233), BCAT1 (119949583).
(2) 4-Methyl-2-oxopentanoate + Enzyme N6-(lipoyl)lysine => [Dihydrolipoyllysine-residue (2-methylpropanoyl)transferase] S-(3-methylbutanoyl)dihydrolipoyllysine. 4-Methyl-2-oxopentanoate + Thiamin diphosphate <=> 3-Methyl-1-hydroxybutyl-ThPP + CO2 (R07601, EC 1.2.4.4). Catalysed by 2-oxoisovalerate dehydrogenase E1 component subunit alpha: BCKDHA (119946204); 2-oxoisovalerate dehydrogenase E1 component subunit beta: BCKDHB (119940773). Then: 3-Methyl-1-hydroxybutyl-ThPP + Enzyme N6-(lipoyl)lysine <=> [Dihydrolipoyllysine-residue (2-methylpropanoyl)transferase] S-(3-methylbutanoyl)dihydrolipoyllysine + Thiamin diphosphate (R07602, EC 1.2.4.4). Catalysed by 2-oxoisovalerate dehydrogenase E1 component subunit alpha: BCKDHA; 2-oxoisovalerate dehydrogenase E1 component subunit beta: BCKDHB.
(3) [Dihydrolipoyllysine-residue (2-methylpropanoyl)transferase] S-(3-methylbutanoyl)dihydrolipoyllysine => 3-Methylbutanoyl-CoA + Enzyme N6-(dihydrolipoyl)lysine. 3-Methylbutanoyl-CoA + Enzyme N6-(dihydrolipoyl)lysine <=> CoA + [Dihydrolipoyllysine-residue (2-methylpropanoyl)transferase] S-(3-methylbutanoyl)dihydrolipoyllysine (R04097, EC 2.3.1.168). Catalysed by 2-oxoisovalerate dehydrogenase E2 component (dihydrolipoyl transacylase): DBT (119927297).
(4) Enzyme N6-(dihydrolipoyl)lysine => Enzyme N6-(lipoyl)lysine. Enzyme N6-(dihydrolipoyl)lysine + NAD+ <=> Enzyme N6-(lipoyl)lysine + NADH + H+ (R07618, EC 1.8.1.4). Catalysed by dihydrolipoyl dehydrogenase: DLD (119920945).
(5) From the product of step 3: 3-Methylbutanoyl-CoA => 3-Methylcrotonyl-CoA. 3-Methylbutanoyl-CoA + FAD <=> 3-Methylcrotonyl-CoA + FADH2 (R04095, EC 1.3.8.7). Catalysed by acyl-CoA dehydrogenase: ACADM (119927245).
(6) 3-Methylcrotonyl-CoA => 3-Methylglutaconyl-CoA. ATP + 3-Methylcrotonyl-CoA + HCO3- <=> ADP + Orthophosphate + 3-Methylglutaconyl-CoA (R04138, EC 6.4.1.4). Catalysed by 3-methylcrotonyl-CoA carboxylase alpha subunit: MCCC1 (119930981); 3-methylcrotonyl-CoA carboxylase beta subunit: MCCC2 (119944710).
(7) 3-Methylglutaconyl-CoA <=> (S)-3-Hydroxy-3-methylglutaryl-CoA. (S)-3-Hydroxy-3-methylglutaryl-CoA <=> 3-Methylglutaconyl-CoA + H2O (R02085, EC 4.2.1.18). Catalysed by methylglutaconyl-CoA hydratase: 119922935.
(8) (S)-3-Hydroxy-3-methylglutaryl-CoA => Acetoacetate. (S)-3-Hydroxy-3-methylglutaryl-CoA <=> Acetyl-CoA + Acetoacetate (R01360, EC 4.1.3.4). Catalysed by hydroxymethylglutaryl-CoA lyase: HMGCLL1 (119928353), HMGCL (119938138).

Propanoyl-CoA metabolism, propanoyl-CoA => succinyl-CoA (module M00741, complete in this genome):
(1) Propanoyl-CoA => (S)-Methylmalonyl-CoA. ATP + Propanoyl-CoA + HCO3- <=> ADP + Orthophosphate + (S)-Methylmalonyl-CoA (R01859, EC 6.4.1.3). Catalysed by propionyl-CoA carboxylase alpha subunit: PCCA (119939407); propionyl-CoA carboxylase beta subunit: PCCB (119926466).
(2) (S)-Methylmalonyl-CoA <=> (R)-Methylmalonyl-CoA. (R)-Methylmalonyl-CoA <=> (S)-Methylmalonyl-CoA (R02765, EC 5.1.99.1). Catalysed by methylmalonyl-CoA/ethylmalonyl-CoA epimerase: MCEE (119928459).
(3) (R)-Methylmalonyl-CoA <=> Succinyl-CoA (R00833, EC 5.4.99.2). Catalysed by methylmalonyl-CoA mutase: MMUT (119932479).

Further reactions:
3-Methyl-2-oxobutanoic acid + Thiamin diphosphate => 2-Methyl-1-hydroxypropyl-ThPP. 3-Methyl-2-oxobutanoic acid + Thiamin diphosphate <=> 2-Methyl-1-hydroxypropyl-ThPP + CO2 (R07599, EC 1.2.4.4). Catalysed by 2-oxoisovalerate dehydrogenase E1 component subunit alpha: BCKDHA; 2-oxoisovalerate dehydrogenase E1 component subunit beta: BCKDHB.
2-Methyl-1-hydroxypropyl-ThPP + Enzyme N6-(lipoyl)lysine <=> [Dihydrolipoyllysine-residue (2-methylpropanoyl)transferase] S-(2-methylpropanoyl)dihydrolipoyllysine + Thiamin diphosphate (R07600, EC 1.2.4.4). Catalysed by 2-oxoisovalerate dehydrogenase E1 component subunit alpha: BCKDHA; 2-oxoisovalerate dehydrogenase E1 component subunit beta: BCKDHB.
(S)-3-Methyl-2-oxopentanoic acid + Thiamin diphosphate => 2-Methyl-1-hydroxybutyl-ThPP. (S)-3-Methyl-2-oxopentanoic acid + Thiamin diphosphate <=> 2-Methyl-1-hydroxybutyl-ThPP + CO2 (R07603, EC 1.2.4.4). Catalysed by 2-oxoisovalerate dehydrogenase E1 component subunit alpha: BCKDHA; 2-oxoisovalerate dehydrogenase E1 component subunit beta: BCKDHB.
Enzyme N6-(lipoyl)lysine + 2-Methyl-1-hydroxybutyl-ThPP => [Dihydrolipoyllysine-residue (2-methylpropanoyl)transferase] S-(2-methylbutanoyl)dihydrolipoyllysine + Thiamin diphosphate. 2-Methyl-1-hydroxybutyl-ThPP + Enzyme N6-(lipoyl)lysine <=> [Dihydrolipoyllysine-residue (2-methylpropanoyl)transferase] S-(2-methylbutanoyl)dihydrolipoyllysine + Thiamin diphosphate (R07604, EC 1.2.4.4). Catalysed by 2-oxoisovalerate dehydrogenase E1 component subunit alpha: BCKDHA; 2-oxoisovalerate dehydrogenase E1 component subunit beta: BCKDHB.
[Dihydrolipoyllysine-residue (2-methylpropanoyl)transferase] S-(2-methylbutanoyl)dihydrolipoyllysine => (S)-2-Methylbutanoyl-CoA + Enzyme N6-(dihydrolipoyl)lysine. (S)-2-Methylbutanoyl-CoA + Enzyme N6-(dihydrolipoyl)lysine <=> CoA + [Dihydrolipoyllysine-residue (2-methylpropanoyl)transferase] S-(2-methylbutanoyl)dihydrolipoyllysine (R03174, EC 2.3.1.168). Catalysed by 2-oxoisovalerate dehydrogenase E2 component (dihydrolipoyl transacylase): DBT.
(S)-2-Methylbutanoyl-CoA => 2-Methylbut-2-enoyl-CoA. (S)-2-Methylbutanoyl-CoA + Acceptor <=> 2-Methylbut-2-enoyl-CoA + Reduced acceptor (R03172, EC 1.3.8.1, 1.3.8.5, 1.3.8.7). Catalysed by butyryl-CoA dehydrogenase: ACADS (119942723); acyl-CoA dehydrogenase: ACADM; short-chain 2-methylacyl-CoA dehydrogenase: ACADSB (119938104).
2-Methylbut-2-enoyl-CoA => (2S,3S)-3-Hydroxy-2-methylbutanoyl-CoA. (2S,3S)-3-Hydroxy-2-methylbutanoyl-CoA <=> 2-Methylbut-2-enoyl-CoA + H2O (R04204, EC 4.2.1.17). Catalysed by enoyl-CoA hydratase: ECHS1 (119925727); enoyl-CoA hydratase / 3-hydroxyacyl-CoA dehydrogenase / 3,2-trans-enoyl-CoA isomerase: EHHADH (119926025); enoyl-CoA hydratase / long-chain 3-hydroxyacyl-CoA dehydrogenase: HADHA (119932326).
(2S,3S)-3-Hydroxy-2-methylbutanoyl-CoA <=> 2-Methylacetoacetyl-CoA. (2S,3S)-3-Hydroxy-2-methylbutanoyl-CoA + NAD+ <=> 2-Methylacetoacetyl-CoA + NADH + H+ (R04203, EC 1.1.1.178, 1.1.1.35). Catalysed by 3-hydroxyacyl-CoA dehydrogenase: HADH (119935704); enoyl-CoA hydratase / 3-hydroxyacyl-CoA dehydrogenase / 3,2-trans-enoyl-CoA isomerase: EHHADH; 3-hydroxyacyl-CoA dehydrogenase / 3-hydroxy-2-methylbutyryl-CoA dehydrogenase: HSD17B10 (119929856).
2-Methylacetoacetyl-CoA => Propanoyl-CoA + Acetyl-CoA. Propanoyl-CoA + Acetyl-CoA <=> CoA + 2-Methylacetoacetyl-CoA (R00927, EC 2.3.1.16). Catalysed by acetyl-CoA acyltransferase 2: ACAA2 (119925500); acetyl-CoA acyltransferase: HADHB (119932313); acetyl-CoA acyltransferase 1: ACAA1 (119936111).
Acetyl-CoA <=> Acetoacetyl-CoA. 2 Acetyl-CoA <=> CoA + Acetoacetyl-CoA (R00238, EC 2.3.1.16, 2.3.1.9). Catalysed by acetyl-CoA C-acetyltransferase: ACAT1 (119941201), ACAT2 (119945210); acetyl-CoA acyltransferase 2: ACAA2; acetyl-CoA acyltransferase: HADHB; acetyl-CoA acyltransferase 1: ACAA1.
Acetyl-CoA + Acetoacetyl-CoA => (S)-3-Hydroxy-3-methylglutaryl-CoA. (S)-3-Hydroxy-3-methylglutaryl-CoA + CoA <=> Acetyl-CoA + H2O + Acetoacetyl-CoA (R01978, EC 2.3.3.10). Catalysed by hydroxymethylglutaryl-CoA synthase: HMGCS1 (119925516), HMGCS2 (119938795).
[Dihydrolipoyllysine-residue (2-methylpropanoyl)transferase] S-(2-methylpropanoyl)dihydrolipoyllysine => 2-Methylpropanoyl-CoA + Enzyme N6-(dihydrolipoyl)lysine. 2-Methylpropanoyl-CoA + Enzyme N6-(dihydrolipoyl)lysine <=> CoA + [Dihydrolipoyllysine-residue (2-methylpropanoyl)transferase] S-(2-methylpropanoyl)dihydrolipoyllysine (R02662, EC 2.3.1.168). Catalysed by 2-oxoisovalerate dehydrogenase E2 component (dihydrolipoyl transacylase): DBT.
2-Methylpropanoyl-CoA => 2-Methylprop-2-enoyl-CoA. 2-Methylpropanoyl-CoA + Acceptor <=> 2-Methylprop-2-enoyl-CoA + Reduced acceptor (R02661, EC 1.3.8.1, 1.3.8.5, 1.3.8.7, 1.3.99.-). Catalysed by butyryl-CoA dehydrogenase: ACADS; acyl-CoA dehydrogenase: ACADM; short-chain 2-methylacyl-CoA dehydrogenase: ACADSB; isobutyryl-CoA dehydrogenase: ACAD8 (119934819).
2-Methylprop-2-enoyl-CoA => (S)-3-Hydroxyisobutyryl-CoA. 2-Methylprop-2-enoyl-CoA + H2O <=> (S)-3-Hydroxyisobutyryl-CoA (R04224, EC 4.2.1.17). Catalysed by enoyl-CoA hydratase: ECHS1; enoyl-CoA hydratase / 3-hydroxyacyl-CoA dehydrogenase / 3,2-trans-enoyl-CoA isomerase: EHHADH; enoyl-CoA hydratase / long-chain 3-hydroxyacyl-CoA dehydrogenase: HADHA.
(S)-3-Hydroxyisobutyrate <=> (S)-Methylmalonate semialdehyde. (S)-3-Hydroxyisobutyrate + NAD+ <=> (S)-Methylmalonate semialdehyde + NADH + H+ (R05066, EC 1.1.1.31). Catalysed by 3-hydroxyisobutyrate dehydrogenase: HIBADH (119919415).
(S)-Methylmalonate semialdehyde => Methylmalonate. (S)-Methylmalonate semialdehyde + NAD+ + H2O <=> Methylmalonate + NADH + H+ (R03869, EC 1.2.1.3). Catalysed by aldehyde dehydrogenase (NAD+): ALDH16A1 (119933241), ALDH3A2 (119939238), 119942005, 119942323, ALDH1B1 (119948081); aldehyde dehydrogenase family 9 member A1: ALDH9A1 (119938311); aldehyde dehydrogenase family 7 member A1: ALDH7A1 (119947963).
Methylmalonate => (R)-Methylmalonyl-CoA. Methylmalonate + CoA + ATP <=> (R)-Methylmalonyl-CoA + AMP + Diphosphate (R03383, EC 6.2.1.-). Catalysed by malonyl-CoA/methylmalonyl-CoA synthetase: ACSF3 (119935141).
(S)-Methylmalonate semialdehyde => Methylmalonate. Methylmalonate + Hydrogen peroxide <=> (S)-Methylmalonate semialdehyde + Oxygen + H2O (R03871, EC 1.2.3.1). Catalysed by aldehyde oxidase: AOX1 (119930657).
3-Methylcrotonyl-CoA <=> 3-Hydroxyisovaleryl-CoA. 3-Hydroxyisovaleryl-CoA <=> 3-Methylcrotonyl-CoA + H2O (R04137, EC 4.2.1.17). Catalysed by enoyl-CoA hydratase: ECHS1; enoyl-CoA hydratase / 3-hydroxyacyl-CoA dehydrogenase / 3,2-trans-enoyl-CoA isomerase: EHHADH; enoyl-CoA hydratase / long-chain 3-hydroxyacyl-CoA dehydrogenase: HADHA.
Acetoacetate <=> Acetoacetyl-CoA. Succinyl-CoA + Acetoacetate <=> Succinate + Acetoacetyl-CoA (R00410, EC 2.8.3.5). Catalysed by 3-oxoacid CoA-transferase: OXCT1 (119925772).
Acetoacetate => Acetoacetyl-CoA. ATP + Acetoacetate + CoA <=> AMP + Diphosphate + Acetoacetyl-CoA (R01357, EC 6.2.1.16). Catalysed by acetoacetyl-CoA synthetase: AACS (119942522).
L-Valine <=> 3-Methyl-2-oxobutanoic acid. L-Valine + 2-Oxoglutarate <=> 3-Methyl-2-oxobutanoic acid + L-Glutamate (R01214, EC 2.6.1.42). Catalysed by branched-chain amino acid aminotransferase: BCAT2, BCAT1.
(R)-3-Amino-2-methylpropanoate <=> 2-Methyl-3-oxopropanoate. (R)-3-Amino-2-methylpropanoate + Pyruvate <=> 2-Methyl-3-oxopropanoate + L-Alanine (R02050, EC 2.6.1.40). Catalysed by alanine-glyoxylate transaminase / (R)-3-amino-2-methylpropionate-pyruvate transaminase: AGXT2 (119925609).
2-Methyl-3-oxopropanoate => Propanoyl-CoA. 2-Methyl-3-oxopropanoate + CoA + NAD+ <=> Propanoyl-CoA + CO2 + NADH + H+ (R00922, EC 1.2.1.27). Catalysed by malonate-semialdehyde dehydrogenase (acetylating) / methylmalonate-semialdehyde dehydrogenase: ALDH6A1 (119944546).
L-Isoleucine => (S)-3-Methyl-2-oxopentanoic acid. L-Isoleucine + H2O + Oxygen <=> (S)-3-Methyl-2-oxopentanoic acid + Ammonia + Hydrogen peroxide (R02197, EC 1.4.3.2). Catalysed by L-amino-acid oxidase: IL4I1 (119933283).
L-Isoleucine <=> (S)-3-Methyl-2-oxopentanoic acid. L-Isoleucine + 2-Oxoglutarate <=> (S)-3-Methyl-2-oxopentanoic acid + L-Glutamate (R02199, EC 2.6.1.42). Catalysed by branched-chain amino acid aminotransferase: BCAT2, BCAT1.
L-3-Aminoisobutanoate <=> (S)-Methylmalonate semialdehyde. L-3-Aminoisobutanoate + 2-Oxoglutarate <=> (S)-Methylmalonate semialdehyde + L-Glutamate (R04188, EC 2.6.1.22). Catalysed by 4-aminobutyrate aminotransferase / (S)-3-amino-2-methylpropionate transaminase: ABAT (119941975).

Modules complete in this genome:
Leucine degradation, leucine => acetoacetate + acetyl-CoA (M00036)
Propanoyl-CoA metabolism, propanoyl-CoA => succinyl-CoA (M00741)
